Acetyl-CoA biosynthesis in Palleronia pelagia

Class: Metabolic intermediate biosynthesis. Proteins placed by automatic annotation (unreviewed entries).

Sub-pathway: acetyl-CoA from acetate
Step 1 of 2: acetate kinase (EC 2.7.2.1). Genes: ackA (SAMN04488011_104333, A0A1H8H6F7)
  acetate + ATP = acetyl phosphate + ADP [RHEA:11352]
